FoF1-type ATP synthase in Conchiformibius steedae DSM 2580

Genome GCF_014054725.1 (Betaproteobacteria); 8 of 12 orthologous groups present.

- AtpA, FoF1-type ATP synthase, alpha subunit (COG0056; EC 7.1.2.2): H3L98_RS06765 (WP_027021333.1, 515 aa)
- AtpD, FoF1-type ATP synthase, beta subunit (COG0055; EC 7.1.2.2): H3L98_RS06775 (WP_027021335.1, 465 aa)
- AtpG, FoF1-type ATP synthase, gamma subunit (COG0224; EC 7.1.2.2): H3L98_RS06770 (WP_027021334.1, 292 aa)
- AtpH, FoF1-type ATP synthase, delta subunit (COG0712; EC 7.1.2.2): H3L98_RS06760 (WP_027021332.1, 181 aa)
- AtpC, FoF1-type ATP synthase, epsilon subunit (COG0355; EC 7.1.2.2): H3L98_RS06780 (WP_027021336.1, 140 aa)
- AtpB, FoF1-type ATP synthase, membrane subunit a (COG0356; EC 7.1.2.2): H3L98_RS06745 (WP_027021330.1, 293 aa)
- AtpF, FoF1-type ATP synthase, membrane subunit b or b' (COG0711; EC 7.1.2.2): H3L98_RS06755 (WP_027021331.1, 156 aa)
- AtpE, FoF1-type ATP synthase, membrane subunit c/Archaeal/vacuolar-type H+-ATPase, subunit K (COG0636; EC 7.1.2.2): H3L98_RS06750 (WP_027009047.1, 75 aa)
Not found in this genome: AtpI (COG3312), AtpZ (COG5336), Atp1 (COG5756), AtpR (COG5757)
